Pathway: O-Antigen nucleotide sugar biosynthesis - Pseudomonas agarici
KEGG pathway pagb00541
Organism: Pseudomonas agarici (Prokaryotes > Bacteria > other Gammaproteobacteria > Pseudomonas)
Genes are placed on KEGG's reference pathway by orthology. The organism may not use every step.
Only part of this genome's gene assignments is listed here.
Class: Metabolism > Glycan biosynthesis and metabolism

[Reactions]
  Sedoheptulose 7-phosphate <=> D-glycero-beta-D-manno-Heptose 7-phosphate (R05645, EC 5.3.1.28). Catalysed by D-sedoheptulose 7-phosphate isomerase: AWM79_16710.
  dTDP-4-oxo-6-deoxy-D-glucose <=> dTDP-4-dehydro-beta-L-rhamnose (R06514, EC 5.1.3.13). Catalysed by dTDP-4-dehydrorhamnose 3,5-epimerase: AWM79_15265.
  Sedoheptulose 7-phosphate <=> D-glycero-alpha-D-manno-Heptose 7-phosphate (R09769, EC 5.3.1.28). Catalysed by D-sedoheptulose 7-phosphate isomerase: AWM79_16710.
  D-Mannose 1-phosphate <=> GDP-mannose. GTP + D-Mannose 1-phosphate <=> Diphosphate + GDP-mannose (R00885, EC 2.7.7.13). Catalysed by mannose-1-phosphate guanylyltransferase / mannose-6-phosphate isomerase: AWM79_03545.
  N-Acetyl-alpha-D-glucosamine 1-phosphate => UDP-N-acetyl-alpha-D-glucosamine. UTP + N-Acetyl-alpha-D-glucosamine 1-phosphate <=> Diphosphate + UDP-N-acetyl-alpha-D-glucosamine (R00416, EC 2.7.7.23). Catalysed by bifunctional UDP-N-acetylglucosamine pyrophosphorylase / glucosamine-1-phosphate N-acetyltransferase: glmU (AWM79_13590).

[Modules complete in this genome]
  dTDP-L-Rha biosynthesis, Glc-1P => dTDP-L-Rha (M00793)
